1,4-dihydroxy-2-naphthoate biosynthesis in Streptomyces cupreus

Class: Quinol/quinone metabolism. Proteins placed by automatic annotation (unreviewed entries).

Other members. Genes: menC (H4N64_08130, A0A7X1IZR7)
